Pathway: Plant-pathogen interaction - Silene latifolia (white campion)
KEGG pathway slaf04626
Organism: Silene latifolia (white campion) (Eukaryotes > Plants > Eudicots > Pink family)
Derived from the reference map by orthology, which does not show that the pathway is active here.
Only part of this genome's gene assignments is listed here.
Class: Organismal Systems > Environmental adaptation

Plants lack animal-like adaptive immunity mechanisms, and therefore have evolved a specific system with multiple layers against invading pathogens. The primary response includes the perception of pathogens by cell-surface pattern-recognition receptors (PRRs) and is referred to as PAMP-triggered immunity (PTI). Activation of FLS2 and EFR triggers MAPK signaling pathway that activates defense genes for antimictobial compounds. The increase in the cytosolic Ca2+ concentration is also a regulator for production of reactive oxygen species and localized programmed cell death/hypersensitive response. The secondary response is called effector-triggered immunity (ETI). Pathogens can acquire the ability to suppress PTI by directly injecting effector proteins into the plant cell through secretion systems. In addition, pathogens can manipulate plant hormone signaling pathways to evade host immune responses using coronatine toxin. Some plants possess specific intracellular surveillance proteins (R proteins) to monitor the presence of pathogen virulence proteins. This ETI occurs with localized programmed cell death to arrest pathogen growth, resulting in cultivar-specific disease resistance.

Interactions and regulation (reference wiring, genes placed by orthology)
- Key: -> activation, -| inhibition, => induced expression, =| repressed expression, --- binding, -+- dissociation, ..> indirect effect, -/- lost interaction, ... state change.
- 141600382 [FLS2] --- 141591122 [CNGC] group (141591122 [CNGC], 141592014 [CNGC], 141595997 [CNGC], 141598475 [CNGC], 141642785 [CNGC])
- Calcium cation -> 141586522 [CML] group (141586522 [CML], 141600683 [CML], 141607453 [CML], 141641528 [CML], 141643267 [CML], 141656860 [CML], 141657237 [CML]); 141586197 [CPK] group (141586197 [CPK], 141586447 [CPK], 141606309 [CPK], 141606517 [CPK], 141611650 [CPK], 141622376 [CPK], 141639281 [CPK], 141646628 [CPK], 141657222 [CPK], 141657790 [CPK])
- Calcium cation -> 141618859 [MPK6] (indirect effect)
- 141586522 [CML] group -> 141606570 [NOA1]
- 141618859 [MPK6] -> 141658971 [WRKY29] (indirect effect)

Genes
- 141591122: putative cyclic nucleotide-gated ion channel 16 [K05391]
- 141592014: cyclic nucleotide-gated ion channel 2-like [K05391]
- 141595997: cyclic nucleotide-gated ion channel 1-like [K05391]
- 141598475: cyclic nucleotide-gated ion channel 18-like [K05391]
- 141642785: protein CNGC15b-like [K05391]
- 141586197: CDPK-related kinase 3 [K13412; EC 2.7.11.1]
- 141586447: calcium-dependent protein kinase 29-like [K13412; EC 2.7.11.1]
- 141606309: calcium-dependent protein kinase 24-like [K13412; EC 2.7.11.1]
- 141606517: calcium-dependent protein kinase 26-like [K13412; EC 2.7.11.1]
- 141611650: calcium-dependent protein kinase 26-like [K13412; EC 2.7.11.1]
- 141622376: calcium-dependent protein kinase 18-like isoform X1 [K13412; EC 2.7.11.1]
- 141639281: CDPK-related kinase 5-like isoform X1 [K13412; EC 2.7.11.1]
- 141646628: calcium-dependent protein kinase 2-like [K13412; EC 2.7.11.1]
- 141657222: calcium-dependent protein kinase 32 [K13412; EC 2.7.11.1]
- 141657790: calcium-dependent protein kinase 17-like [K13412; EC 2.7.11.1]
- 141600382: LRR receptor-like serine/threonine-protein kinase FLS2 [K13420; EC 2.7.11.1]
- 141606259: WRKY transcription factor 33 [K13424]
- 141658971: WRKY transcription factor 22-like [K13426]
- 141606570: putative nitric oxide synthase [K13427]
- 141587438: pathogenesis-related genes transcriptional activator PTI6 [K13434]
- 141587307: pto-interacting protein 1-like [K13436; EC 2.7.11.1]
- 141619006: pto-interacting protein 1-like [K13436; EC 2.7.11.1]
- 141642426: PTI1-like tyrosine-protein kinase 1 isoform X1 [K13436; EC 2.7.11.1]
- 141586522: calmodulin-like protein 30 [K13448]
- 141600683: putative calcium-binding protein CML43 [K13448]
- 141607453: putative calcium-binding protein CML18 [K13448]
- 141641528: putative calcium-binding protein CML18 [K13448]
- 141643267: putative calcium-binding protein CML25 [K13448]
- 141656860: calmodulin-like protein 3 [K13448]
- 141657237: calcium-binding protein CBP-like [K13448]
- 141589864: pathogenesis-related protein 1-like [K13449]
- 141592087: RPM1-interacting protein 4-like [K13456]
- 141657346: RPM1-interacting protein 4-like isoform X1 [K13456]
- 141618260: disease resistance protein [K13458]
- 141606745: receptor-like protein EIX2 [K13466]
- 141608697: receptor-like protein EIX2 [K13466]
- 141618057: receptor-like protein EIX2 [K13466]
- 141654781: receptor-like protein EIX2 [K13466]
- 141654794: receptor-like protein EIX2 [K13466]
- 141618859: mitogen-activated protein kinase 6 [K14512; EC 2.7.11.24]
- 141586708: 3-ketoacyl-CoA synthase 11-like [K15397; EC 2.3.1.199]
- 141586976: 3-ketoacyl-CoA synthase 17-like [K15397; EC 2.3.1.199]
- 141587045: 3-ketoacyl-CoA synthase 17-like [K15397; EC 2.3.1.199]
- 141594168: 3-ketoacyl-CoA synthase 11-like [K15397; EC 2.3.1.199]
- 141594782: 3-ketoacyl-CoA synthase 11-like [K15397; EC 2.3.1.199]
- 141596508: 3-ketoacyl-CoA synthase 11-like [K15397; EC 2.3.1.199]
- 141600092: 3-ketoacyl-CoA synthase 15-like [K15397; EC 2.3.1.199]
- 141607509: 3-ketoacyl-CoA synthase 11-like [K15397; EC 2.3.1.199]
- 141607878: 3-ketoacyl-CoA synthase 11-like [K15397; EC 2.3.1.199]
- 141611659: 3-ketoacyl-CoA synthase 10 [K15397; EC 2.3.1.199]
- 141622988: 3-ketoacyl-CoA synthase 12-like [K15397; EC 2.3.1.199]
- 141642338: 3-ketoacyl-CoA synthase 12-like [K15397; EC 2.3.1.199]
- 141643152: 3-ketoacyl-CoA synthase 5-like [K15397; EC 2.3.1.199]
- 141610739: WRKY transcription factor 1 [K18834]
- 141646683: WRKY transcription factor 2 [K18835]
- 141594090: pathogen-induced protein kinase [K18873]
- 141594626: pathogen-induced protein kinase [K18873]
- 141653161: enhanced disease susceptibility 1 protein [K18875]
